Oxidative phosphorylation in Hermanssonia centrifuga

Class: Energy metabolism. Proteins placed by automatic annotation (unreviewed entries).

Member: histidine--tRNA ligase (EC 6.1.1.21). Genes: EW026_g1297 (A0A4V3XBE9)
  tRNA(His) + L-histidine + ATP = L-histidyl-tRNA(His) + AMP + diphosphate + H(+) [RHEA:17313]
Other members. Genes: PHLCEN_2v12056 (A0A2R6NI55), EW026_g2117 (A0A4S4KQ89)
